ADP-L-glycero-beta-D-manno-heptose biosynthesis in Mergibacter septicus

Class: Nucleotide-sugar biosynthesis. Proteins placed by automatic annotation (unreviewed entries).

Sub-pathway: ADP-L-glycero-beta-D-manno-heptose from D-glycero-beta-D-manno-heptose 7-phosphate
Step 1 of 4: D-glycero-beta-D-manno-heptose-7-phosphate kinase (EC 2.7.1.167); D-glycero-beta-D-manno-heptose 1-phosphate adenylyltransferase (EC 2.7.7.70). Genes: hldE (CEP48_04685, A0A8E3S8G8)
  D-glycero-beta-D-manno-heptose 7-phosphate + ATP = D-glycero-beta-D-manno-heptose 1,7-bisphosphate + ADP + H(+) [RHEA:27473]
  D-glycero-beta-D-manno-heptose 1-phosphate + ATP + H(+) = ADP-D-glycero-beta-D-manno-heptose + diphosphate [RHEA:27465]
Step 4 of 4: ADP-glyceromanno-heptose 6-epimerase (EC 5.1.3.20). Genes: hldD (CEP48_08305, A0A8E3MID9)
  ADP-D-glycero-beta-D-manno-heptose = ADP-L-glycero-beta-D-manno-heptose [RHEA:17577]
